FAD biosynthesis in Halobaculum saliterrae

Class: Cofactor biosynthesis. Proteins placed by automatic annotation (unreviewed entries).

Sub-pathway: FAD from FMN
Step 1 of 1: FAD synthase (EC 2.7.7.2). Genes: ribL (GRX01_15520, A0A6B0T2B0)
  FMN + ATP + H(+) = FAD + diphosphate [RHEA:17237]
